Organism: Pseudoalteromonas tunicata D2. Proteins placed by automatic annotation (unreviewed entries).

Sub-pathway: D-ribose 5-phosphate from D-ribulose 5-phosphate (non-oxidative stage)
Step 1 of 1: ribose-5-phosphate isomerase (EC 5.3.1.6). Genes: rpiA (PTD2_12899, A4C6W4)
  aldehydo-D-ribose 5-phosphate = D-ribulose 5-phosphate [RHEA:14657]

Sub-pathway: D-glyceraldehyde 3-phosphate and beta-D-fructose 6-phosphate from D-ribose 5-phosphate and D-xylulose 5-phosphate (non-oxidative stage)
Step 2 of 3: transaldolase (EC 2.2.1.2). Genes: PTD2_12554 (A4C6P5)
  D-sedoheptulose 7-phosphate + D-glyceraldehyde 3-phosphate = D-erythrose 4-phosphate + beta-D-fructose 6-phosphate [RHEA:17053]

Sub-pathway: D-ribulose 5-phosphate from D-glucose 6-phosphate (oxidative stage)
Step 1 of 3: glucose-6-phosphate dehydrogenase (NADP(+)) (EC 1.1.1.49); glucose-6-phosphate dehydrogenase [NAD(P)(+)] (EC 1.1.1.363). Genes: zwf (PTD2_17635, A4CBD0)
  D-glucose 6-phosphate + NADP(+) = 6-phospho-D-glucono-1,5-lactone + NADPH + H(+) [RHEA:15841]
Step 2 of 3: 6-phosphogluconolactonase (EC 3.1.1.31). Genes: pgl (PTD2_17640, A4CBD1)
  6-phospho-D-glucono-1,5-lactone + H2O = 6-phospho-D-gluconate + H(+) [RHEA:12556]
Step 3 of 3: phosphogluconate dehydrogenase (NADP(+)-dependent, decarboxylating) (EC 1.1.1.44). Genes: PTD2_19967 (A4C9R9)
  6-phospho-D-gluconate + NADP(+) = D-ribulose 5-phosphate + CO2 + NADPH [RHEA:10116]

Pathway: pentose phosphate pathway (carbohydrate degradation) in Pseudoalteromonas tunicata D2.
